# Biosynthesis of unsaturated fatty acids - Hafnia paralvei
KEGG pathway hpar01040
Organism: Hafnia paralvei (Prokaryotes > Bacteria > Enterobacteria > Hafnia)
Projected from a reference pathway through KEGG orthologs, so not all of it need apply to this organism.
Only part of this genome's gene assignments is listed here.
Class: Metabolism > Lipid metabolism

[Reactions]
- Palmitoyl-CoA => Hexadecanoic acid. Palmitoyl-CoA + H2O <=> CoA + Hexadecanoic acid (R01274, EC 3.1.2.2, 3.1.2.20, 3.1.2.-). Catalysed by acyl-CoA thioesterase I: AL518_19520; acyl-CoA thioesterase II: AL518_10150; acyl-CoA thioesterase: AL518_15390.
